Organism: Alicycliphilus denitrificans K601. Proteins placed by automatic annotation (unreviewed entries).

Member: aconitate hydratase (EC 4.2.1.3); 2-methylisocitrate dehydratase (EC 4.2.1.99). Genes: Alide2_2219 (F4GAE9)
  citrate = D-threo-isocitrate [RHEA:10336]
  (2S,3R)-3-hydroxybutane-1,2,3-tricarboxylate = 2-methyl-cis-aconitate + H2O [RHEA:17941]

Pathway: propanoate degradation (organic acid metabolism) in Alicycliphilus denitrificans K601.
